Organism: Ursus maritimus. Proteins placed by automatic annotation (unreviewed entries).

Member: succinate-semialdehyde dehydrogenase (NAD(+)) (EC 1.2.1.24); succinate-semialdehyde dehydrogenase [NAD(P)(+)] (EC 1.2.1.16). Genes: ALDH5A1 (A0A384CA59)
  succinate semialdehyde + NAD(+) + H2O = succinate + NADH + 2 H(+) [RHEA:13217]

Pathway: 4-aminobutanoate degradation (amino-acid degradation) in Ursus maritimus.
